UDP-N-acetyl-alpha-D-glucosamine biosynthesis in Halorarum halophilum

Class: Nucleotide-sugar biosynthesis. Proteins placed by automatic annotation (unreviewed entries).

Sub-pathway: UDP-N-acetyl-alpha-D-glucosamine from N-acetyl-alpha-D-glucosamine 1-phosphate
Step 1 of 1: UDP-N-acetylglucosamine diphosphorylase (EC 2.7.7.23); glucosamine-1-phosphate N-acetyltransferase (EC 2.3.1.157). Genes: HUG10_14685 (A0A7D5GJ91)
  N-acetyl-alpha-D-glucosamine 1-phosphate + UTP + H(+) = UDP-N-acetyl-alpha-D-glucosamine + diphosphate [RHEA:13509]
  alpha-D-glucosamine 1-phosphate + acetyl-CoA = N-acetyl-alpha-D-glucosamine 1-phosphate + CoA + H(+) [RHEA:13725]
